Organism: Nesterenkonia salmonea. Proteins placed by automatic annotation (unreviewed entries).

Sub-pathway: L-ectoine from L-aspartate 4-semialdehyde
Step 1 of 3: diaminobutyrate--2-oxoglutarate transaminase (EC 2.6.1.76). Genes: ectB (FEF26_09940, A0A5R9B9R9)
  L-2,4-diaminobutanoate + 2-oxoglutarate = L-aspartate 4-semialdehyde + L-glutamate [RHEA:11160]
Step 2 of 3: diaminobutyrate acetyltransferase (EC 2.3.1.178). Genes: ectA (FEF26_09945, A0A5R9B9L2)
  L-2,4-diaminobutanoate + acetyl-CoA = (2S)-4-acetamido-2-aminobutanoate + CoA + H(+) [RHEA:16901]
Step 3 of 3: ectoine synthase (EC 4.2.1.108). Genes: ectC (FEF26_09935, A0A5R9B9N4)
  (2S)-4-acetamido-2-aminobutanoate = L-ectoine + H2O [RHEA:17281]

Pathway: ectoine biosynthesis (amine and polyamine biosynthesis) in Nesterenkonia salmonea.
